L-histidine biosynthesis in Wallemia hederae

Class: Amino-acid biosynthesis. Proteins placed by automatic annotation (unreviewed entries).

Sub-pathway: L-histidine from 5-phospho-alpha-D-ribose 1-diphosphate
Step 1 of 9: ATP phosphoribosyltransferase (EC 2.4.2.17). Genes: E3P99_03147 (A0A4T0FHC9)
  1-(5-phospho-beta-D-ribosyl)-ATP + diphosphate = 5-phospho-alpha-D-ribose 1-diphosphate + ATP [RHEA:18473]
Step 3 of 9: phosphoribosyl-AMP cyclohydrolase (EC 3.5.4.19); phosphoribosyl-ATP diphosphatase (EC 3.6.1.31); histidinol dehydrogenase (EC 1.1.1.23). Genes: E3P99_02687 (A0A4V4LTN0)
  1-(5-phospho-beta-D-ribosyl)-5'-AMP + H2O = 1-(5-phospho-beta-D-ribosyl)-5-[(5-phospho-beta-D-ribosylamino)methylideneamino]imidazole-4-carboxamide [RHEA:20049]
  1-(5-phospho-beta-D-ribosyl)-ATP + H2O = 1-(5-phospho-beta-D-ribosyl)-5'-AMP + diphosphate + H(+) [RHEA:22828]
  L-histidinol + 2 NAD(+) + H2O = L-histidine + 2 NADH + 3 H(+) [RHEA:20641]
Step 4 of 9: 1-(5-phosphoribosyl)-5-[(5-phosphoribosylamino)methylideneamino]imidazole-4-carboxamide isomerase (EC 5.3.1.16). Genes: E3P99_03639 (A0A4T0FGX5)
  1-(5-phospho-beta-D-ribosyl)-5-[(5-phospho-beta-D-ribosylamino)methylideneamino]imidazole-4-carboxamide = 5-[(5-phospho-1-deoxy-D-ribulos-1-ylimino)methylamino]-1-(5-phospho-beta-D-ribosyl)imidazole-4-carboxamide [RHEA:15469]
Step 5 of 9: imidazole glycerol-phosphate synthase (EC 4.3.2.10); glutaminase (EC 3.5.1.2). Genes: E3P99_01939 (A0A4T0FPA2)
  5-[(5-phospho-1-deoxy-D-ribulos-1-ylimino)methylamino]-1-(5-phospho-beta-D-ribosyl)imidazole-4-carboxamide + L-glutamine = D-erythro-1-(imidazol-4-yl)glycerol 3-phosphate + 5-amino-1-(5-phospho-beta-D-ribosyl)imidazole-4-carboxamide + L-glutamate + H(+) [RHEA:24793]
  L-glutamine + H2O = L-glutamate + NH4(+) [RHEA:15889]
Step 6 of 9: imidazoleglycerol-phosphate dehydratase (EC 4.2.1.19). Genes: E3P99_02577 (A0A4V4LT07)
  D-erythro-1-(imidazol-4-yl)glycerol 3-phosphate = 3-(imidazol-4-yl)-2-oxopropyl phosphate + H2O [RHEA:11040]
Step 8 of 9: histidinol-phosphatase (EC 3.1.3.15). Genes: E3P99_01166 (A0A4T0FR82)
  L-histidinol phosphate + H2O = L-histidinol + phosphate [RHEA:14465]
